Pathway: Proteoglycans in cancer - Mustela lutreola (European mink)
KEGG pathway mlk05205
Organism: Mustela lutreola (European mink) (Eukaryotes > Animals > Mammals > Carnivora)
The steps and any description are KEGG's general ones. This genome's genes are matched to them by orthology.
Class: Human Diseases > Cancer: overview

Many proteoglycans (PGs) in the tumor microenvironment have been shown to be key macromolecules that contribute to biology of various types of cancer including proliferation, adhesion, angiogenesis and metastasis, affecting tumor progress. The four main types of proteoglycans include hyaluronan (HA), which does not occur as a PG but in free form, heparan sulfate proteoglycans (HSPGs), chondroitin sulfate proteoglycans (CSPGs), dematan sulfate proteoglycans (DSPG) and keratan sulfate proteoglycans (KSPGs). Among these proteoglycans such as HA, acting with CD44, promotes tumor cell growth and migration, whereas other proteoglycans such as syndecans (-1~-4), glypican (-1, -3) and perlecan may interact with growth factors, cytokines, morphogens and enzymes through HS chains, also leading to tumor growth and invasion. In contrast, some of the small leucine-rich proteolgycans, such as decorin and lumican, can function as tumor repressors, and modulate the signaling pathways by the interaction of their core proteins and multiple receptors.

## Interactions and regulation (reference wiring, genes placed by orthology)
  HPSE/HPSE2 changes state to SDC1.
  SDC1 indirectly activates MAPK1/MAPK3 by phosphorylation.
  MAPK1/MAPK3 indirectly induces expression of MMP9, PLAU and PLAUR.
  MMP9 inhibits SDC1.
  ERBB2 activates GRB2.
  ERBB2 binds CD44.
  CD44 activates VAV3/VAV2/VAV1.
  CD44 binds Hyaluronic acid.
  VAV3/VAV2/VAV1 activates RAC1.
  GRB2 indirectly activates HRAS group (HRAS, KRAS, NRAS, RRAS, RRAS2, MRAS, 131810524 [NRAS]).
  HRAS group activates BRAF/RAF1/ARAF.
  BRAF/RAF1/ARAF activates MAP2K1/MAP2K2 by phosphorylation.
  MAP2K1/MAP2K2 activates MAPK1/MAPK3 by phosphorylation.
  SRC activates CTTN/HCLS1 by phosphorylation.
  COL1A1/COL1A2 activates ITGA2/ITGB1.
  VTN activates ITGAV/ITGB3.
  VTN binds Heparan sulfate.
  Heparan sulfate binds ITGA2/ITGB1.
  SDC1 activates ITGAV/ITGB3.
  CD44 binds CDC42 group (CDC42, 131810066 [CDC42], 131811594 [CDC42], 131833155 [CDC42]) and IQGAP1.
  IQGAP1 activates MAPK1/MAPK3.
  MAPK1/MAPK3 phosphorylates ELK1 and ESR1.
  ESR1 induces expression of CCND1.
  ELK1 induces expression of CCND1.
  CDC42 group activates PAK1.
  PAK1 binds FLNA and TIAM1.
  TIAM1 activates RAC1.
  RAC1 acts indirectly on PAK1.
  The complex of CDC42 group + IQGAP1 binds ACTG1/ACTB.
  FN1 binds Heparan sulfate.
  FN1 activates ITGAV/ITGB5.
  Binding domain for HGF in heparin/heparan sulfate binds HGF.
  HGF activates MET.
  MET activates GAB1 and GRB2.
  BRAF/RAF1/ARAF indirectly activates MAPK1/MAPK3 by phosphorylation.
  GAB1 activates PIK3CD group (PIK3CD, PIK3CB, PIK3CA, PIK3R3, PIK3R2, PIK3R1).
  PIK3CD group indirectly activates AKT3/AKT2/AKT1 by phosphorylation.
  CD44 activates TIAM1, ARHGEF1 and ARHGEF12.
  ARHGEF12 activates RHOA/131811641 [RHOA].
  RHOA/131811641 [RHOA] activates PLCE1.
  PLCE1 acts indirectly on ITPR1/ITPR2/ITPR3.
  ITPR1/ITPR2/ITPR3 indirectly activates CAMK2G group (CAMK2G, CAMK2D, CAMK2B, CAMK2A).
  CAMK2G group phosphorylates FLNA.
  ARHGEF1 binds RHOA/131811641 [RHOA].
  RHOA/131811641 [RHOA] binds ROCK1/ROCK2.
  ROCK1/ROCK2 acts indirectly on ANK1/ANK2/ANK3.
  ROCK1/ROCK2 activates GAB1, SLC9A1 and PPP1CC group (PPP1CC, PPP1CA, PPP1CB, PPP1R12A, PPP1R12B, PPP1R12C) by phosphorylation.
  ANK1/ANK2/ANK3 binds TIAM1.
  FN1 activates ITGA5/ITGB1.
  SDC1 activates WNT1.
  WNT1 activates FZD2 group (FZD2, FZD3, FZD4, FZD5, FZD8, FZD6, FZD7, FZD1, FZD10, FZD9).
  FZD2 group indirectly activates CTNNB1.
  EZR activates ACTG1/ACTB.
  CD44 binds ANK1/ANK2/ANK3.
  ANK1/ANK2/ANK3 activates ITPR1/ITPR2/ITPR3.
  CD44 binds NANOG/131828036 [NANOG] and TWIST2/TWIST1.
  NANOG/131828036 [NANOG] binds the complex of DDX5 + DROSHA and STAT3.
  RDX activates ACTG1/ACTB.
  MSN activates ACTG1/ACTB.
  FN1 binds Binding domain for FGF2 in heparin/heparan sulfate.
  FN1 activates SDC4.
  Binding domain for FGF2 in heparin/heparan sulfate binds FGF2.
  FGF2 activates FGFR1.
  FGFR1 activates FRS2 and PLCG1/PLCG2.
  PLCG1/PLCG2 indirectly activates PRKCA/PRKCB/PRKCG.
  FRS2 indirectly activates the complex of GRB2 + PTPN11.
  The complex of GRB2 + PTPN11 activates SOS2/SOS1.
  SOS2/SOS1 activates HRAS group.
  HRAS group indirectly activates MAPK1/MAPK3 by phosphorylation.
  ITGA5/ITGB1 activates SRC.
  SRC activates PTK2.
  SDC4 activates PRKCA, NUDT16L1, PXN and PTK2.
  The complex of EGFR + CAV1/CAV2/CAV3 acts indirectly on CD63.
  Binding domain for FGF2 in heparin/heparan sulfate binds HBEGF.
  FGFR1 indirectly activates MAPK1/MAPK3 by phosphorylation.
  HBEGF activates EGFR.
  EGFR indirectly activates MAPK1/MAPK3 by phosphorylation.
  GPC1 activates HBEGF and FGF2.
  DCN binds IGF1, EGFR, the complex of TLR2 + TLR4, ERBB2/ERBB3/ERBB4 and MET.
  DCN inhibits TGFB1.
  IGF1 binds IGF1R.
  IGF1R activates PIK3CD group by phosphorylation.
  PIK3CD group indirectly activates PDPK1.
  AKT3/AKT2/AKT1 indirectly activates MTOR.
  MTOR activates RPS6KB2/RPS6KB1 by phosphorylation.
  RPS6KB2/RPS6KB1 activates the complex of EIF4B/131838304 [EIF4B] + RPS6 group (RPS6, 131816196 [RP-S6e], 131823400 [RP-S6e], 131824390 [RP-S6e], 131825176 [RP-S6e], 131825224 [RP-S6e]).
  PDPK1 indirectly activates RPS6KB2/RPS6KB1.
  EGFR indirectly activates CASP3 and MAPK1/MAPK3.
  MAPK1/MAPK3 indirectly induces expression of CDKN1A.
  ERBB2/ERBB3/ERBB4 indirectly inhibits CTNNB1, MYC and HIF1A.
  MYC induces expression of TFAP4.
  TFAP4 inhibits CDKN1A.
  CTNNB1 induces expression of VEGFA.
  HIF1A induces expression of VEGFA.
  The complex of TLR2 + TLR4 indirectly induces expression of PDCD4, TNF and IL12B.
  MET binds CBL.
  CBL indirectly inhibits MYC, CTNNB1 and HIF1A.
  CBL indirectly induces expression of TIMP3 and THBS1.
  THBS1 inhibits MMP2 and MMP9.
  MMP2 inhibits VEGFA.
  VEGFA inhibits KDR.
  MMP9 inhibits VEGFA.
  TIMP3 inhibits MMP2 and MMP9.
  Heparan sulfate binds WNT1 group (WNT1, WNT2B, WNT2, WNT3, WNT3A, WNT4, WNT5A, WNT5B, WNT6, WNT7A, WNT7B, WNT8B, WNT8A, WNT9B, WNT9A, WNT10A, WNT10B, WNT11, WNT16).
  WNT1 group activates FZD2 group.
  GPC3 activates IGF2 and WNT1 group.
  IGF2 activates IGF1R.
  IGF1R indirectly activates MAPK1/MAPK3 by phosphorylation.
  SHH/IHH binds Heparan sulfate.
  SHH/IHH activates GPC3.
  SHH/IHH dissociates from PTCH1.
  PTCH1 binds SMO.
  LUM activates FASLG.
  LUM inhibits MDM2 and TGFB2.
  FASLG activates FAS.
  TGFB2 indirectly activates SMAD2 by phosphorylation.
  MDM2 inhibits TP53.
  HSPG2 activates ITGA2/ITGB1 and VEGFA.
  HSPG2 changes state to HSPG2.
  ITGA2/ITGB1 activates PTPN6 and PRKACB/PRKACA.
  PTPN6 inhibits KDR by dephosphorylation.
  PRKACB/PRKACA activates PTK2 by phosphorylation.
  PTK2 activates MAPK13 group (MAPK13, MAPK14, MAPK12, MAPK11).
  MAPK13 group activates HSPB2 by phosphorylation.
  VEGFA activates KDR.
  Heparan sulfate binds VEGFA.

## Genes
  WNT2B (131810097): protein Wnt-2b isoform X1 [K00182]
  WNT2 (131829661): protein Wnt-2 [K00182]
  WNT3 (131816623): proto-oncogene Wnt-3 isoform X1 [K00312]
  WNT3A (131832728): protein Wnt-3a isoform X1 [K00312]
  WNT4 (131809216): protein Wnt-4 isoform X1 [K00408]
  WNT5A (131824047): protein Wnt-5a isoform X1 [K00444]
  WNT5B (131838371): protein Wnt-5b isoform X1 [K00444]
  WNT6 (131827444): protein Wnt-6 [K00445]
  WNT7A (131824267): protein Wnt-7a isoform X1 [K00572]
  WNT7B (131839614): protein Wnt-7b isoform X1 [K00572]
  WNT8B (131830087): protein Wnt-8b [K00714]
  WNT8A (131831373): protein Wnt-8a [K00714]
  PIK3CD (131809015): phosphatidylinositol 4,5-bisphosphate 3-kinase catalytic subunit delta isoform isoform X1 [K00922; EC 2.7.1.153]
  PIK3CB (131824589): phosphatidylinositol 4,5-bisphosphate 3-kinase catalytic subunit beta isoform isoform X1 [K00922; EC 2.7.1.153]
  PIK3CA (131824847): phosphatidylinositol 4,5-bisphosphate 3-kinase catalytic subunit alpha isoform [K00922; EC 2.7.1.153]
  WNT9B (131816404): protein Wnt-9b [K01064]
  WNT9A (131832729): protein Wnt-9a isoform X1 [K01064]
  PLCG1 (131807620): 1-phosphatidylinositol 4,5-bisphosphate phosphodiesterase gamma-1 isoform X1 [K01116; EC 3.1.4.11]
  PLAU (131828812): urokinase-type plasminogen activator [K01348; EC 3.4.21.73]
  WNT10A (131827443): protein Wnt-10a [K01357]
  WNT10B (131838813): protein Wnt-10b [K01357]
  131812148: procathepsin L-like [K01365; EC 3.4.22.15]
  131812454: procathepsin L-like isoform X1 [K01365; EC 3.4.22.15]
  131812673: procathepsin L-like isoform X1 [K01365; EC 3.4.22.15]
  CTSV (131812746): cathepsin L2 [K01365; EC 3.4.22.15]
  131812843: procathepsin L-like [K01365; EC 3.4.22.15]
  WNT11 (131840515): protein Wnt-11 [K01384]
  MMP2 (131818062): 72 kDa type IV collagenase [K01398; EC 3.4.24.24]
  MMP9 (131807533): matrix metalloproteinase-9 isoform X1 [K01403; EC 3.4.24.35]
  WNT16 (131829677): protein Wnt-16 [K01558]
  CTNNB1 (131824424): catenin beta-1 [K02105]
  CASP3 (131820467): caspase-3 [K02187; EC 3.4.22.56]
  FZD2 (131816463): frizzled-2 [K02235]
  FZD3 (131833459): frizzled-3 isoform X1 [K02329]
  FZD4 (131839511): frizzled-4 [K02354]
  FZD5 (131827515): frizzled-5 [K02375]
  FZD8 (131838318): frizzled-8 [K02375]
  FZD6 (131826518): frizzled-6 [K02376]
  FZD7 (131827565): frizzled-7 [K02432]
  FZD1 (131829356): frizzled-1 [K02432]
  PIK3R3 (131810162): phosphatidylinositol 3-kinase regulatory subunit gamma isoform X1 [K02649]
  PIK3R2 (131823754): phosphatidylinositol 3-kinase regulatory subunit beta [K02649]
  PIK3R1 (131832309): phosphatidylinositol 3-kinase regulatory subunit alpha isoform X1 [K02649]
  PRKCA (131815964): protein kinase C alpha type [K02677; EC 2.7.11.13]
  HRAS (131818337): GTPase HRas isoform X1 [K02833]
  FZD10 (131811657): frizzled-10 [K02842]
  FZD9 (131819986): frizzled-9 [K02842]
  RPS6 (131813038): small ribosomal subunit protein eS6 [K02991]
  131816196: small subunit ribosomal protein S6e [K02991]
  131823400: small subunit ribosomal protein S6e [K02991]
  131824390: small subunit ribosomal protein S6e [K02991]
  131825176: small subunit ribosomal protein S6e [K02991]
  131825224: small subunit ribosomal protein S6e [K02991]
  SOS2 (131836536): son of sevenless homolog 2 isoform X1 [K03099]
  SOS1 (131840500): son of sevenless homolog 1 isoform X1 [K03099]
  TNF (131834372): tumor necrosis factor isoform X1 [K03156]
  WNT1 (131837931): proto-oncogene Wnt-1 [K03209]
  131838304: translation initiation factor 4B [K03258]
  EIF4B (131838711): eukaryotic translation initiation factor 4B isoform X1 [K03258]
  DROSHA (131831618): ribonuclease III [K03685; EC 3.1.26.3]
  PLAUR (131818260): plasminogen activator, urokinase receptor [K03985]
  PRKACB (131808844): cAMP-dependent protein kinase catalytic subunit beta isoform X1 [K04345; EC 2.7.11.11]
  PRKACA (131823635): cAMP-dependent protein kinase catalytic subunit alpha isoform X1 [K04345; EC 2.7.11.11]
  EGFR (131829150): epidermal growth factor receptor isoform X1 [K04361; EC 2.7.10.1]
  FGFR1 (131820646): fibroblast growth factor receptor 1 isoform X1 [K04362; EC 2.7.10.1]
  GRB2 (131816784): growth factor receptor-bound protein 2 [K04364]
  BRAF (131829849): serine/threonine-protein kinase B-raf isoform X1 [K04365; EC 2.7.11.1]
  RAF1 (131824239): RAF proto-oncogene serine/threonine-protein kinase isoform X1 [K04366; EC 2.7.11.1]
  MAP2K1 (131835957): dual specificity mitogen-activated protein kinase kinase 1 isoform X1 [K04368; EC 2.7.12.2]
  MAP2K2 (131823312): dual specificity mitogen-activated protein kinase kinase 2 [K04369; EC 2.7.12.2]
  MAPK1 (131811758): mitogen-activated protein kinase 1 [K04371; EC 2.7.11.24]
  MAPK3 (131820131): mitogen-activated protein kinase 3 [K04371; EC 2.7.11.24]
  ELK1 (131820861): ETS domain-containing protein Elk-1 [K04375]
  MYC (131826401): myc proto-oncogene protein [K04377]
  FASLG (131814928): tumor necrosis factor ligand superfamily member 6 [K04389]
  FAS (131830067): tumor necrosis factor receptor superfamily member 6 [K04390]
  RAC1 (131819826): ras-related C3 botulinum toxin substrate 1 isoform X1 [K04392]
  CDC42 (131808912): cell division control protein 42 homolog isoform X1 [K04393]
  131810066: cell division control protein 42 homolog [K04393]
  131811594: cell division control protein 42 homolog [K04393]
  131833155: cell division control protein 42 homolog [K04393]
  PAK1 (131840354): serine/threonine-protein kinase PAK 1 [K04409; EC 2.7.11.1]
  FLNA (131820782): filamin-A isoform X1 [K04437]
  MAPK13 (131834189): mitogen-activated protein kinase 13 isoform X1 [K04441; EC 2.7.11.24]
  MAPK14 (131834191): mitogen-activated protein kinase 14 isoform X1 [K04441; EC 2.7.11.24]
  MAPK12 (131839655): mitogen-activated protein kinase 12 isoform X1 [K04441; EC 2.7.11.24]
  MAPK11 (131839656): mitogen-activated protein kinase 11 [K04441; EC 2.7.11.24]
  TP53 (131815809): cellular tumor antigen p53 isoform X1 [K04451]
  AKT3 (131815063): RAC-gamma serine/threonine-protein kinase isoform X1 [K04456; EC 2.7.11.1]
  AKT2 (131817507): RAC-beta serine/threonine-protein kinase isoform X1 [K04456; EC 2.7.11.1]
  AKT1 (131837056): RAC-alpha serine/threonine-protein kinase [K04456; EC 2.7.11.1]
  SMAD2 (131811852): mothers against decapentaplegic homolog 2 isoform X1 [K04500]
  CCND1 (131817001): G1/S-specific cyclin-D1 [K04503]
  131811641: transforming protein RhoA-like [K04513]
  RHOA (131823928): transforming protein RhoA [K04513]
  ROCK1 (131811851): rho-associated protein kinase 1 isoform X1 [K04514; EC 2.7.11.39]
  CAMK2G (131828816): calcium/calmodulin-dependent protein kinase type II subunit gamma isoform X1 [K04515; EC 2.7.11.17]
  CAMK2D (131828862): calcium/calmodulin-dependent protein kinase type II subunit delta isoform X1 [K04515; EC 2.7.11.17]
  CAMK2B (131829200): calcium/calmodulin-dependent protein kinase type II subunit beta isoform X1 [K04515; EC 2.7.11.17]
  CAMK2A (131831765): calcium/calmodulin-dependent protein kinase type II subunit alpha isoform X1 [K04515; EC 2.7.11.17]
  DCN (131839253): decorin [K04660]
  RPS6KB2 (131816533): ribosomal protein S6 kinase beta-2 isoform X1 [K04688; EC 2.7.11.1]
  RPS6KB1 (131816894): ribosomal protein S6 kinase beta-1 isoform X1 [K04688; EC 2.7.11.1]
  STAT3 (131816590): signal transducer and activator of transcription 3 isoform X1 [K04692]
  CBL (131837043): E3 ubiquitin-protein ligase CBL isoform X1 [K04707; EC 2.3.2.27]
  ITPR1 (131824160): inositol 1,4,5-trisphosphate receptor type 1 isoform X1 [K04958]
  ITPR2 (131838936): inositol 1,4,5-trisphosphate receptor type 2 [K04959]
  ITPR3 (131834230): inositol 1,4,5-trisphosphate receptor type 3 isoform X1 [K04960]
  ERBB2 (131815770): receptor tyrosine-protein kinase erbB-2 [K05083; EC 2.7.10.1]
  ERBB3 (131838613): receptor tyrosine-protein kinase erbB-3 [K05084; EC 2.7.10.1]
  ERBB4 (131827495): receptor tyrosine-protein kinase erbB-4 [K05085; EC 2.7.10.1]
  IGF1R (131835676): insulin-like growth factor 1 receptor [K05087; EC 2.7.10.1]
  KDR (131824009): vascular endothelial growth factor receptor 2 isoform X1 [K05098; EC 2.7.10.1]
  MET (131829655): hepatocyte growth factor receptor isoform X1 [K05099; EC 2.7.10.1]
  IL12B (131831849): interleukin-12 subunit beta isoform X1 [K05425]
  VEGFA (131834629): vascular endothelial growth factor A, long form [K05448]
  IGF1 (131839335): insulin-like growth factor I isoform X1 [K05459]
  HGF (131829310): hepatocyte growth factor isoform X1 [K05460]
  ACTG1 (131816144): actin, cytoplasmic 2 [K05692]
  ACTB (131820100): actin, cytoplasmic 1 [K05692]
  PTPN6 (131838464): tyrosine-protein phosphatase non-receptor type 6 [K05697; EC 3.1.3.48]
  SRC (131807708): proto-oncogene tyrosine-protein kinase Src isoform X1 [K05704; EC 2.7.10.2]
  FN1 (131827486): fibronectin isoform X1 [K05717]
  ITGB1 (131838306): integrin beta-1 [K05719]
  PTK2 (131826363): focal adhesion kinase 1 isoform X1 [K05725; EC 2.7.10.2]
  VAV3 (131810028): guanine nucleotide exchange factor VAV3 isoform X1 [K05730]
  VAV2 (131812504): guanine nucleotide exchange factor VAV2 isoform X1 [K05730]
  VAV1 (131823393): proto-oncogene vav isoform X1 [K05730]
  TIAM1 (131825301): rho guanine nucleotide exchange factor TIAM1 isoform X1 [K05731]
  SLC9A1 (131809234): sodium/hydrogen exchanger 1 isoform X1 [K05742]
  PXN (131810869): paxillin isoform X1 [K05760]
  RDX (131835552): radixin [K05762]
  MSN (131820827): moesin [K05763]
  PLCG2 (131818792): 1-phosphatidylinositol 4,5-bisphosphate phosphodiesterase gamma-2 [K05859; EC 3.1.4.11]
  PLCE1 (131828627): 1-phosphatidylinositol 4,5-bisphosphate phosphodiesterase epsilon-1 isoform X1 [K05860; EC 3.1.4.11]
  CTTN (131817156): src substrate cortactin isoform X1 [K06106]
  HCLS1 (131824604): hematopoietic lineage cell-specific protein [K06106]
  PTCH1 (131812048): patched 1 [K06225]
  SMO (131829746): protein smoothened isoform X1 [K06226]
  COL1A1 (131816171): collagen alpha-1(I) chain [K06236]
  COL1A2 (131829390): collagen alpha-2(I) chain [K06236]
  VTN (131815726): vitronectin [K06251]
  HSPG2 (131810428): basement membrane-specific heparan sulfate proteoglycan core protein isoform X1 [K06255]
  CD44 (131811267): CD44 antigen isoform X1 [K06256]
  SDC1 (131807327): syndecan-1 [K06257]
  PPP1CC (131811171): serine/threonine-protein phosphatase PP1-gamma catalytic subunit [K06269; EC 3.1.3.16]
  PPP1CA (131816316): serine/threonine-protein phosphatase PP1-alpha catalytic subunit [K06269; EC 3.1.3.16]
  PPP1CB (131840593): serine/threonine-protein phosphatase PP1-beta catalytic subunit [K06269; EC 3.1.3.16]
  PPP1R12A (131839209): protein phosphatase 1 regulatory subunit 12A isoform X1 [K06270]
  PDPK1 (131819765): 3-phosphoinositide-dependent protein kinase 1 isoform X1 [K06276; EC 2.7.11.1]
  CAV1 (131829656): caveolin-1 isoform X1 [K06278]
  ITGA2 (131831727): integrin alpha-2 [K06481]
  ITGA5 (131838659): integrin alpha-5 isoform X1 [K06484]
  ITGAV (131826998): integrin alpha-V [K06487]
  ITGB3 (131816001): integrin beta-3 [K06493]
  CD63 (131838632): CD63 antigen [K06497]
  ITGB5 (131824645): integrin beta-5 isoform X1 [K06588]
  CDKN1A (131833891): cyclin-dependent kinase inhibitor 1 [K06625]
  MDM2 (131839136): E3 ubiquitin-protein ligase Mdm2 isoform X1 [K06643; EC 2.3.2.27]
  MTOR (131810411): serine/threonine-protein kinase mTOR [K07203; EC 2.7.11.1]
  PTPN11 (131811048): tyrosine-protein phosphatase non-receptor type 11 isoform X1 [K07293; EC 3.1.3.48]
  ARHGEF12 (131837245): rho guanine nucleotide exchange factor 12 isoform X1 [K07532]
  KRAS (131838926): GTPase KRas isoform X1 [K07827]
  NRAS (131810307): GTPase NRas isoform X1 [K07828]
  131810524: LOW QUALITY PROTEIN: GTPase NRas-like [K07828]
  RRAS (131817465): ras-related protein R-Ras [K07829]
  RRAS2 (131809574): ras-related protein R-Ras2 isoform X1 [K07830]
  MRAS (131824584): ras-related protein M-Ras isoform X1 [K07831]
  HPSE (131814912): heparanase [K07964; EC 3.2.1.166]
  HPSE2 (131828564): inactive heparanase-2 [K07965; EC 3.2.1.-]
  EZR (131833415): ezrin isoform X1 [K08007]
  GPC1 (131827265): glypican 1 [K08107]
  GPC3 (131821317): glypican 3 [K08109]
  LUM (131839252): lumican [K08122]
  HIF1A (131836655): hypoxia-inducible factor 1-alpha [K08268]
  HBEGF (131832137): proheparin-binding EGF-like growth factor isoform X1 [K08523]
  ESR1 (131833450): estrogen receptor [K08550]
  ARAF (131821130): serine/threonine-protein kinase A-Raf isoform X1 [K08845; EC 2.7.11.1]
  TWIST2 (131827271): twist-related protein 2 [K09069]
  TWIST1 (131829476): twist-related protein 1 [K09069]
  TFAP4 (131819344): transcription factor AP-4 isoform X1 [K09108]
  ANK2 (131828966): ankyrin-2 [K09255]
  ANK3 (131828932): ankyrin-3 [K09259]
  HOXD10 (131827061): homeobox protein Hox-D10 [K09295]
  HSPB2 (131835896): heat shock protein beta-2 [K09543]
  GAB1 (131833009): GRB2-associated-binding protein 1 isoform X1 [K09593]
  TLR2 (131831467): toll-like receptor 2 [K10159]
  TLR4 (131812598): toll-like receptor 4 isoform X1 [K10160]
  131828036: LOW QUALITY PROTEIN: homeobox protein NANOG-like [K10164]
  NANOG (131839921): homeobox protein NANOG [K10164]
  ANK1 (131820412): ankyrin-1 [K10380]
  SHH (131829988): sonic hedgehog protein isoform X1 [K11988]
  IHH (131827436): indian hedgehog [K11989]
  PPP1R12B (131814757): protein phosphatase 1 regulatory subunit 12B isoform X1 [K12329]
  ARHGEF1 (131817353): rho guanine nucleotide exchange factor 1 isoform X1 [K12330]
  FRS2 (131839145): fibroblast growth factor receptor substrate 2 [K12461]
  DDX5 (131816457): ATP-dependent RNA helicase DDX5/DBP2 [K12823; EC 5.6.2.7]
  CAV2 (131829657): caveolin-2 isoform X1 [K12958]
  CAV3 (131825800): caveolin-3 [K12959]
  TGFB1 (131817494): transforming growth factor beta-1 proprotein isoform X1 [K13375]
  TGFB2 (131815106): transforming growth factor beta-2 proprotein isoform X1 [K13376]
  IGF2 (131817663): insulin-like growth factor II isoform X1 [K13769]
  SDC4 (131807577): syndecan-4 [K16338]
  IQGAP1 (131835568): ras GTPase-activating-like protein IQGAP1 [K16848]
  THBS1 (131836095): thrombospondin-1 [K16857]
  PDCD4 (131830695): programmed cell death protein 4 [K16865]
  TIMP3 (131839390): metalloproteinase inhibitor 3 [K16866]
  NUDT16L1 (131819430): NUDT16-like protein 1 [K16867]
  ROCK2 (131807367): rho-associated protein kinase 2 [K17388; EC 2.7.11.39]
  PPP1R12C (131818802): protein phosphatase 1 regulatory subunit 12C isoform X1 [K17457]
  FGF2 (131828225): LOW QUALITY PROTEIN: fibroblast growth factor 2 [K18497]
  PRKCB (131819600): protein kinase C beta type isoform X1 [K19662; EC 2.7.11.13]
  PRKCG (131818861): protein kinase C gamma type [K19663; EC 2.7.11.13]
